UDP-alpha-D-glucuronate biosynthesis in Roseobacter litoralis Och 149

Class: Nucleotide-sugar biosynthesis. Proteins placed by automatic annotation (unreviewed entries).

Sub-pathway: UDP-alpha-D-glucuronate from UDP-alpha-D-glucose
Step 1 of 1: UDP-glucose 6-dehydrogenase (EC 1.1.1.22). Genes: ugd (RLO149_p630370, F7ZMK8)
  UDP-alpha-D-glucose + 2 NAD(+) + H2O = UDP-alpha-D-glucuronate + 2 NADH + 3 H(+) [RHEA:23596]
